AGORA2 Bacteroides uniformis ERR1022322: Transport, extracellular
Organism: Bacteroides uniformis ERR1022322
3 reactions.

1. cholesterol diffusion extracellular to periplasm
   cholesterol [extracellular space] ⇌ cholesterol [periplasm]

2. Orotate diffusion extracellular to periplasm
   Orotate [extracellular space] ⇌ Orotate [periplasm]

3. Pyridoxal 5-phosphate diffusion extracellular to periplasm
   Pyridoxal 5-phosphate [extracellular space] ⇌ Pyridoxal 5-phosphate [periplasm]